EMBL GEMs Albidovulum xiamenense CGMCC 1 10789: Central Metabolism
Organism: Albidovulum xiamenense CGMCC 1 10789
5 reactions and 7 genes.
The model file names no subsystems; reactions are grouped by the subsystem or pathway that their identifiers have in BiGG, VMH, KEGG or MetaCyc, so a group may be only a fragment of its pathway.

- FAD + Glycerol 3-phosphate -> Dihydroxyacetone phosphate + FADH2 in the cytosol. Glycerol-3-phosphate dehydrogenase (FAD) (EC 1.1.99.5), encoded by WP_092497946.1.
- H+ + NADPH + Succinic semialdehyde <-> Gamma-hydroxybutyrate + NADP+ in the cytosol. Gamma-hydroxybutyrate dehydrogenase (NADPH) (EC 1.1.1.-, 1.1.1.), encoded by WP_092500754.1.
- Myo-Inositol + NAD+ -> H+ + NADH + 2-Inosose in the cytosol. Inositol 2-dehydrogenase (EC 1.1.1.18), encoded by WP_092500766.1 or WP_092501181.1.
- Acetoacetate + Succinyl-CoA -> Acetoacetyl-CoA + Succinate in the cytosol. 3-oxoacid CoA-transferase (Succinyl-CoA: acetoacetate) (EC 2.8.3.5), encoded by WP_092499814.1 or (WP_092499812.1 and WP_092499814.1).
- ATP + Phosphate + Pyruvate -> AMP + H+ + Phosphoenolpyruvate + Diphosphate in the cytosol. Pyruvate,phosphate dikinase. (EC 2.7.9.1), encoded by WP_092500036.1.

Genes: WP_092497946.1, WP_092500754.1, WP_092500766.1, WP_092501181.1, WP_092499814.1, WP_092499812.1, WP_092500036.1